One subsystem of AGORA2 Moraxella catarrhalis BC1, a genome-scale metabolic model of Moraxella catarrhalis BC1, version 2.01: 4 reactions and 1 gene.
Reactions are grouped by the subsystem they have in other AGORA2 strains.

1. GD1b synthase
   CMP-N-acetyl-beta-neuraminate(2-) + ganglioside GM1 <-> CMP + GD1b + H+  (cytoplasm)
   Genes: E9Q_RS06350

2. GD2 synthase
   N-Acetyl-D-galactosaminyl-1,4-beta-N-acetylneuraminyl-2,3-alpha-D- galactosyl-1,4-beta-D-glucosylceramide + CMP-N-acetyl-beta-neuraminate(2-) <-> CMP + GD2 + H+  (cytoplasm)
   Genes: E9Q_RS06350

3. GQ1 synthase
   CMP-N-acetyl-beta-neuraminate(2-) + GT1a <-> CMP + GQ1 + H+  (cytoplasm)
   Genes: E9Q_RS06350

4. GT1b synthase
   CMP-N-acetyl-beta-neuraminate(2-) + N-acetylneuraminosyl-D-galactosyl-N-acetyl-D-galactosaminyl-(N-acetylneuraminosyl)-D-galactosyl-D-glucosylceramide dianion <-> CMP + GT1b + H+  (cytoplasm)
   Genes: E9Q_RS06350

Subsystem: O-glycan degradation